Ribosome 50S subunit in Emergencia timonensis CE91-St48

Genome GCF_022845775.1 (Clostridia); 31 of 33 orthologous groups present.

- RplA, Ribosomal protein L1 (COG0081): MWM00_RS18955 (WP_067533002.1, 231 aa)
- RplB, Ribosomal protein L2 (COG0090): MWM00_RS18655 (WP_067532838.1, 277 aa)
- RplC, Ribosomal protein L3 (COG0087): MWM00_RS18670 (WP_067532847.1, 211 aa)
- RplD, Ribosomal protein L4 (COG0088): MWM00_RS18665 (WP_067532844.1, 207 aa)
- RplE, Ribosomal protein L5 (COG0094): MWM00_RS18610 (WP_067532811.1, 180 aa)
- RplF, Ribosomal protein L6P/L9E (COG0097): MWM00_RS18595 (WP_067532806.1, 180 aa)
- RplI, Ribosomal protein L9 (COG0359): MWM00_RS20290 (WP_067533709.1, 147 aa)
- RplJ, Ribosomal protein L10 (COG0244): MWM00_RS18950 (WP_067532999.1, 168 aa)
- RplK, Ribosomal protein L11 (COG0080): MWM00_RS18960 (WP_067533006.1, 141 aa)
- RplL, Ribosomal protein L7/L12 (COG0222): MWM00_RS18945 (WP_067532996.1, 120 aa)
- RplM, Ribosomal protein L13 (COG0102): MWM00_RS01680 (WP_067534698.1, 142 aa)
- RplN, Ribosomal protein L14 (COG0093): MWM00_RS18620 (WP_067532818.1, 124 aa)
- RplO, Ribosomal protein L15 (COG0200): MWM00_RS18575 (WP_067532795.1, 146 aa)
- RplP, Ribosomal protein L16/L10AE (COG0197): MWM00_RS18635 (WP_067532826.1, 143 aa)
- RplQ, Ribosomal protein L17 (COG0203): MWM00_RS18525 (WP_067532771.1, 113 aa)
- RplR, Ribosomal protein L18 (COG0256): MWM00_RS18590 (WP_067532803.1, 121 aa)
- RplS, Ribosomal protein L19 (COG0335): MWM00_RS11190 (WP_067541320.1, 113 aa)
- RplT, Ribosomal protein L20 (COG0292): MWM00_RS06600 (WP_067537744.1, 121 aa)
- RplV, Ribosomal protein L22 (COG0091): MWM00_RS18645 (WP_067532832.1, 111 aa)
- RplW, Ribosomal protein L23 (COG0089): MWM00_RS18660 (WP_067532841.1, 96 aa)
- RplX, Ribosomal protein L24 (COG0198): MWM00_RS18615 (WP_067532815.1, 101 aa)
- RpmA, Ribosomal protein L27 (COG0211): MWM00_RS09335 (WP_067542049.1, 86 aa)
- RpmB, Ribosomal protein L28 (COG0227): MWM00_RS09175 (WP_067542145.1, 63 aa)
- RpmC, Ribosomal protein L29 (COG0255): MWM00_RS18630 (WP_067532823.1, 67 aa)
- RpmD, Ribosomal protein L30/L7E (COG1841): MWM00_RS18580 (WP_067532798.1, 60 aa)
- RpmE, Ribosomal protein L31 (COG0254): MWM00_RS01625 (WP_067534668.1, 66 aa)
- RpmF, Ribosomal protein L32 (COG0333): MWM00_RS09260 (WP_067542087.1, 62 aa)
- RpmG, Ribosomal protein L33 (COG0267): MWM00_RS18975 (WP_067533012.1, 49 aa)
- RpmH, Ribosomal protein L34 (COG0230): MWM00_RS20355 (WP_067533743.1, 44 aa)
- RpmI, Ribosomal protein L35 (COG0291): MWM00_RS06595 (WP_067537741.1, 66 aa)
- RpmJ, Ribosomal protein L36 (COG0257): MWM00_RS18550 (WP_022155406.1, 37 aa)
Not found in this genome: RplU (COG0261), RplY (COG1825)
